Isopentenyl diphosphate biosynthesis via DXP pathway in Microbacterium testaceum

Class: Isoprenoid biosynthesis. Proteins placed by automatic annotation (unreviewed entries).

Sub-pathway: isopentenyl diphosphate from 1-deoxy-D-xylulose 5-phosphate
Step 1 of 6: 1-deoxy-D-xylulose-5-phosphate reductoisomerase (EC 1.1.1.267). Genes: dxr (DC432_02150, A0A2T7WXC6), dxr (MTE01_05410, A0A4Y3QH27)
  2-C-methyl-D-erythritol 4-phosphate + NADP(+) = 1-deoxy-D-xylulose 5-phosphate + NADPH + H(+) [RHEA:13717]
Step 3 of 6: 4-(cytidine 5'-diphospho)-2-C-methyl-D-erythritol kinase (EC 2.7.1.148). Genes: ispE (DC432_08875, A0A2T7WJ93), ispE (MTE01_08880, A0A4Y3QJU5)
  4-CDP-2-C-methyl-D-erythritol + ATP = 4-CDP-2-C-methyl-D-erythritol 2-phosphate + ADP + H(+) [RHEA:18437]
Step 4 of 6: 2-C-methyl-D-erythritol 2,4-cyclodiphosphate synthase (EC 4.6.1.12); 2-C-methyl-D-erythritol 4-phosphate cytidylyltransferase (EC 2.7.7.60). Genes: ispDF (DC432_06970, A0A2T7WQ47), ispDF (MTE01_10540, A0A4Y3QJL9)
  4-CDP-2-C-methyl-D-erythritol 2-phosphate = 2-C-methyl-D-erythritol 2,4-cyclic diphosphate + CMP [RHEA:23864]
  2-C-methyl-D-erythritol 4-phosphate + CTP + H(+) = 4-CDP-2-C-methyl-D-erythritol + diphosphate [RHEA:13429]
Step 5 of 6: (E)-4-hydroxy-3-methylbut-2-enyl-diphosphate synthase (flavodoxin) (EC 1.17.7.3). Genes: ispG (DC432_02130, A0A2T7WXQ4), ispG2 (MTE01_05450, A0A4Y3QK67)
  (2E)-4-hydroxy-3-methylbut-2-enyl diphosphate + oxidized [flavodoxin] + H2O + 2 H(+) = 2-C-methyl-D-erythritol 2,4-cyclic diphosphate + reduced [flavodoxin] [RHEA:43604]
Step 6 of 6: 4-hydroxy-3-methylbut-2-enyl diphosphate reductase (EC 1.17.7.4). Genes: ispH (DC432_12280, A0A2T7W7T4), ispH (MTE01_21500, A0A4Y3QLV6)
  dimethylallyl diphosphate + 2 oxidized [2Fe-2S]-[ferredoxin] + H2O = (2E)-4-hydroxy-3-methylbut-2-enyl diphosphate + 2 reduced [2Fe-2S]-[ferredoxin] + 2 H(+) [RHEA:24825]
  isopentenyl diphosphate + 2 oxidized [2Fe-2S]-[ferredoxin] + H2O = (2E)-4-hydroxy-3-methylbut-2-enyl diphosphate + 2 reduced [2Fe-2S]-[ferredoxin] + 2 H(+) [RHEA:24488]
